Pathway: Pertussis - Mesocricetus auratus (golden hamster)
KEGG pathway maua05133
Organism: Mesocricetus auratus (golden hamster) (Eukaryotes > Animals > Mammals > Rodents)
The steps and any description are KEGG's general ones. This genome's genes are matched to them by orthology.
Class: Human Diseases > Infectious disease: bacterial

Interactions and regulation (reference wiring, genes placed by orthology)
- Key: -> activation, -| inhibition, => induced expression, =| repressed expression, --- binding, -+- dissociation, ..> indirect effect, -/- lost interaction, ... state change.
- ATP is linked to Rhoa/101833518 [RHOA] (relation type not given)
- Rhoa/101833518 [RHOA] -> Cfl1/Cfl2 (indirect effect)
- Potassium cation is linked to the complex of 101833858 [CASP1] + Nlrp3 + 101843909 [PYCARD] (relation type not given)
- the complex of 101833858 [CASP1] + Nlrp3 + 101843909 [PYCARD] -> Il1b
- 3',5'-Cyclic AMP is linked to Mapk14 group (Mapk14, Mapk13, Mapk11, Mapk12) and Mapk1/Mapk3 (relation type not given)
- Mapk14 group -> Fos/Jun (phosphorylation)
- Mapk1/Mapk3 -> Fos/Jun (phosphorylation)
- Serping1 -| the complex of C1r + C1s + C1qa/C1qb/C1qc
- the complex of C1r + C1s + C1qa/C1qb/C1qc -> the complex of C4a + C2
- the complex of C4a + C2 -> C3; 101837460 [C5] (indirect effect)
- C4bpa/C4bpb/101827079 [C4BPA] -| C4a
- Irf1 => Il12a/Il12b
- Irf8 => Il12a/Il12b
- Tlr4 -> the complex of Myd88 + Tirap; Ticam2
- Tlr4 -> Mapk1/Mapk3; Gnai1/Gnai3/Gnai2 (phosphorylation, indirect effect)
- Ticam2 -> Ticam1
- Ticam1 -> Irf3 (indirect effect)
- Gnai1/Gnai3/Gnai2 -> Mapk14 group; Mapk8/Mapk9/Mapk10; Mapk1/Mapk3 (phosphorylation, indirect effect)
- Mapk8/Mapk9/Mapk10 -> Fos/Jun (phosphorylation)
- Myd88 -> the complex of Irak1 + Irak4
- the complex of Irak1 + Irak4 -> Traf6
- Traf6 -> Mapk14 group; Mapk8/Mapk9/Mapk10 (phosphorylation, indirect effect)
- Traf6 -> Nfkb1/Rela (indirect effect)
- Nod1 -> Il1a/Il1b (indirect effect)
- Il1a/Il1b -> Nos2 (indirect effect)

Genes
- C1r (101837653): LOW QUALITY PROTEIN: complement C1r subcomponent [K01330; EC 3.4.21.41]
- C1s (101823163): calcium-dependent serine proteinase precursor [K01331; EC 3.4.21.42]
- C2 (101829138): complement C2 isoform X1 [K01332; EC 3.4.21.43]
- 101833858: caspase-1 isoform X1 [K01370; EC 3.4.22.36]
- Calm3 (101823161): calmodulin-3 [K02183]
- 101825969: calmodulin-1-like [K02183]
- Calm1 (101828975): calmodulin-1 [K02183]
- Calm2 (101832379): calmodulin-2 [K02183]
- 101833206: calmodulin-A-like [K02183]
- Calml4 (101834468): calmodulin-like protein 4 [K02183]
- 101840179: calmodulin-like protein 3 [K02183]
- 101840457: calmodulin-4 [K02183]
- Calml6 (121135759): calmodulin-like protein 6 [K02183]
- 121136988: calmodulin-alpha-like [K02183]
- Casp3 (101828960): caspase-3 [K02187; EC 3.4.22.56]
- Nfkb1 (101839499): nuclear factor NF-kappa-B p105 subunit isoform X1 [K02580]
- Tnf (101843732): tumor necrosis factor [K03156]
- Traf6 (101830563): TNF receptor-associated factor 6 [K03175; EC 2.3.2.27]
- C1qa (101825770): complement C1q subcomponent subunit A [K03986]
- C1qb (101825252): complement C1q subcomponent subunit B isoform X1 [K03987]
- C1qc (101825510): complement C1q subcomponent subunit C [K03988]
- C4a (101830930): complement C4-A isoform X2 [K03989]
- C3 (101842900): complement C3 [K03990]
- 101837460: complement C5 isoform X1 [K03994]
- Serping1 (101844606): plasma protease C1 inhibitor [K04001]
- C4bpa (101826821): complement component 4 binding protein alpha [K04002]
- 101827079: complement component 4 binding protein alpha [K04002]
- C4bpb (101826554): complement component 4 binding protein beta [K04003]
- Mapk1 (101825943): mitogen-activated protein kinase 1 [K04371; EC 2.7.11.24]
- Mapk3 (101841668): LOW QUALITY PROTEIN: mitogen-activated protein kinase 3 [K04371; EC 2.7.11.24]
- Fos (101831721): proto-oncogene c-Fos [K04379]
- Il1a (101838741): interleukin-1 alpha [K04383]
- Cd14 (101839548): monocyte differentiation antigen CD14 [K04391]
- Casp7 (101825089): caspase-7 [K04397; EC 3.4.22.60]
- Mapk8 (101827071): mitogen-activated protein kinase 8 isoform X1 [K04440; EC 2.7.11.24]
- Mapk9 (101832187): mitogen-activated protein kinase 9 isoform X1 [K04440; EC 2.7.11.24]
- Mapk10 (101841730): mitogen-activated protein kinase 10 isoform X1 [K04440; EC 2.7.11.24]
- Mapk14 (101824303): mitogen-activated protein kinase 14 isoform X1 [K04441; EC 2.7.11.24]
- Mapk13 (101824910): mitogen-activated protein kinase 13 [K04441; EC 2.7.11.24]
- Mapk11 (101826592): mitogen-activated protein kinase 11 isoform X1 [K04441; EC 2.7.11.24]
- Mapk12 (101833914): mitogen-activated protein kinase 12 [K04441; EC 2.7.11.24]
- Jun (101829259): transcription factor AP-1 [K04448]
- Rhoa (101831918): transforming protein RhoA [K04513]
- 101833518: transforming protein RhoA-like [K04513]
- Il1b (101839008): interleukin-1 beta [K04519]
- Gnai1 (101828746): guanine nucleotide-binding protein G(i) subunit alpha-1 [K04630]
- Gnai3 (101831676): guanine nucleotide-binding protein G(i) subunit alpha-3 [K04630]
- Gnai2 (101832028): guanine nucleotide-binding protein G(i) subunit alpha-2 [K04630]
- Myd88 (101828578): myeloid differentiation primary response protein MyD88 [K04729]
- Irak1 (101830300): interleukin-1 receptor-associated kinase 1 isoform X4 [K04730; EC 2.7.11.1]
- Irak4 (101824326): interleukin-1 receptor-associated kinase 4 [K04733; EC 2.7.11.1]
- Rela (101831177): transcription factor p65 isoform X1 [K04735]
- Ly96 (101836262): LOW QUALITY PROTEIN: lymphocyte antigen 96 [K05400]
- Tirap (101839883): toll/interleukin-1 receptor domain-containing adapter protein isoform X2 [K05403]
- Il6 (101839443): interleukin-6 [K05405]
- Il12a (101844248): interleukin-12 subunit alpha precursor [K05406]
- Ticam2 (101833053): TIR domain-containing adapter molecule 2 [K05409]
- Irf3 (101827541): interferon regulatory factor 3 isoform X2 [K05411]
- Il12b (101843678): interleukin-12 subunit beta precursor [K05425]
- Il23a (101827862): interleukin-23 subunit alpha isoform X1 [K05426]
- Il10 (101840942): interleukin-10 [K05443]
- 101835923: alveolar macrophage chemotactic factor [K05506]
- Itgb1 (101835360): integrin beta-1 [K05719]
- Cfl1 (101826507): cofilin-1 isoform X2 [K05765]
- Cfl2 (101841292): cofilin-2 [K05765]
- Ticam1 (101834348): TIR domain-containing adapter molecule 1 [K05842]
- Itgam (101843173): integrin alpha-M isoform X1 [K06461]
- Itgb2 (101832272): integrin beta-2 [K06464]
- Itga5 (101830043): integrin alpha-5 [K06484]
- Nod1 (101841900): nucleotide-binding oligomerization domain-containing protein 1 [K08727]
- Irf1 (101842858): interferon regulatory factor 1 [K09444]
- 101835350: pulmonary surfactant-associated protein A isoform X1 [K10067]
- Irf8 (101840184): interferon regulatory factor 8 [K10155]
- Tlr4 (101824088): toll-like receptor 4 [K10160]
- 101843909: apoptosis-associated speck-like protein containing a CARD [K12799]
- Nlrp3 (101824408): NACHT, LRR and PYD domains-containing protein 3 isoform X1 [K12800]
- Nos2 (101823656): nitric oxide synthase, inducible [K13241; EC 1.14.13.39]
